One subsystem of EMBL GEMs Sphingobium chlorophenolicum L 1, a genome-scale metabolic model of Sphingobium chlorophenolicum L 1: 8 reactions and 6 genes.
The model file names no subsystems; reactions are grouped by the subsystem or pathway that their identifiers have in BiGG, VMH, KEGG or MetaCyc, so a group may be only a fragment of its pathway.

1. Benzyl alcohol dehydrogenase, EC 1.1.1.90
   NAD+ + Benzyl alcohol <-> H+ + NADH + Benzaldehyde  (cytosol)
   Genes: WP_013849413.1 or WP_013849603.1

2. Benzaldehyde dehydrogenase, EC 1.2.1.29
   H2O + NAD+ + Benzaldehyde -> 2 H+ + NADH + Benzoate  (cytosol)
   Genes: WP_013846989.1

3. Benzylsuccinyl-CoA dehydrogenase
   FADH2 + E-Phenylitaconyl-CoA -> FAD + Benzylsuccinyl-CoA  (cytosol)
   Genes: WP_013848037.1

4. Benzylsuccinate CoA-transferase, EC 2.8.3.15
   Succinyl-CoA + Benzylsuccinate <-> Succinate + Benzylsuccinyl-CoA  (cytosol)

5. Benzylsuccinate synthase, EC 4.1.99.11
   Fumarate + Toluene <-> Benzylsuccinate  (cytosol)

6. Phenylitaconyl-CoA hydratase, EC 4.2.1.-
   H2O + E-Phenylitaconyl-CoA <-> (Hydroxymethylphenyl)succinyl-CoA  (cytosol)
   Genes: WP_013848919.1

7. 2-[hydroxy(phenyl)methyl]-succinyl-CoA dehydrogenase
   NAD+ + (Hydroxymethylphenyl)succinyl-CoA <-> H+ + NADH + O-Succinylbenzoyl-CoA  (cytosol)

8. VNDH 2, EC 1.2.1.64
   H2O + NAD+ + 4-Hydroxybenzaldehyde -> 4-Hydroxybenzoate + 2 H+ + NADH  (cytosol)
   Genes: WP_013846989.1 or WP_013849706.1

Subsystem: Aromatic Compound degradation